A KEGG organism pathway
Organism: Geomonas diazotrophica (Prokaryotes > Bacteria > Thermodesulfobacteriota > Geomonas)
The steps and any description are KEGG's general ones. This genome's genes are matched to them by orthology.

[Reaction sequence 1 (genes listed for only part of it)]
1. GTP => Formamidopyrimidine nucleoside triphosphate. GTP + H2O <=> Formamidopyrimidine nucleoside triphosphate (R00428, EC 3.5.4.16). Catalysed by GTP cyclohydrolase IB: KP003_17705.
2. Formamidopyrimidine nucleoside triphosphate => 2,5-Diaminopyrimidine nucleoside triphosphate. Formamidopyrimidine nucleoside triphosphate + H2O <=> 2,5-Diaminopyrimidine nucleoside triphosphate + Formate (R05046, EC 3.5.4.16). Catalysed by GTP cyclohydrolase IB: KP003_17705.
3. 2,5-Diaminopyrimidine nucleoside triphosphate <=> 2,5-Diamino-6-(5'-triphosphoryl-3',4'-trihydroxy-2'-oxopentyl)-amino-4-oxopyrimidine (R05048, EC 3.5.4.16). Catalysed by GTP cyclohydrolase IB: KP003_17705.
4. 2,5-Diamino-6-(5'-triphosphoryl-3',4'-trihydroxy-2'-oxopentyl)-amino-4-oxopyrimidine => 7,8-Dihydroneopterin 3'-triphosphate. 7,8-Dihydroneopterin 3'-triphosphate + H2O <=> 2,5-Diamino-6-(5'-triphosphoryl-3',4'-trihydroxy-2'-oxopentyl)-amino-4-oxopyrimidine (R04639, EC 3.5.4.16). Catalysed by GTP cyclohydrolase IB: KP003_17705.
5. 7,8-Dihydroneopterin 3'-triphosphate => Dihydroneopterin phosphate. Reaction R04638. No gene is listed for this step.
6. Dihydroneopterin phosphate => 7,8-Dihydroneopterin. Reaction R04621. No gene is listed for this step.
7. 7,8-Dihydroneopterin => 6-(Hydroxymethyl)-7,8-dihydropterin. Reaction R03504. No gene is listed for this step.
8. 6-(Hydroxymethyl)-7,8-dihydropterin => 6-Hydroxymethyl-7,8-dihydropterin diphosphate. ATP + 6-(Hydroxymethyl)-7,8-dihydropterin <=> AMP + 6-Hydroxymethyl-7,8-dihydropterin diphosphate (R03503, EC 2.7.6.3). Catalysed by 2-amino-4-hydroxy-6-hydroxymethyldihydropteridine diphosphokinase: folK (KP003_01960).
9. From the product of step 7: 6-(Hydroxymethyl)-7,8-dihydropterin => Dihydropteroate. 6-(Hydroxymethyl)-7,8-dihydropterin + 4-Aminobenzoate <=> Dihydropteroate + H2O (R03066, EC 2.5.1.15). Catalysed by dihydropteroate synthase: folP (KP003_07115).
10. From the product of step 8: 6-Hydroxymethyl-7,8-dihydropterin diphosphate => Dihydropteroate. 6-Hydroxymethyl-7,8-dihydropterin diphosphate + 4-Aminobenzoate <=> Diphosphate + Dihydropteroate (R03067, EC 2.5.1.15). Catalysed by dihydropteroate synthase: folP.
11. Dihydropteroate => Dihydrofolate. ATP + Dihydropteroate + L-Glutamate <=> ADP + Orthophosphate + Dihydrofolate (R02237, EC 6.3.2.12, 6.3.2.17). Catalysed by dihydrofolate synthase / folylpolyglutamate synthase: KP003_03610.
12. Dihydrofolate <=> Tetrahydrofolate. Tetrahydrofolate + NAD+ <=> Dihydrofolate + NADH + H+ (R00936, EC 1.5.1.3). Catalysed by dihydrofolate reductase: KP003_06170. Alternatively: Tetrahydrofolate + NADP+ <=> Dihydrofolate + NADPH + H+ (R00939, EC 1.5.1.3). Catalysed by dihydrofolate reductase: KP003_06170.

[Reaction sequence 2 (genes listed for only part of it)]
1. GTP => Formamidopyrimidine nucleoside triphosphate. Reaction R00428 (KP003_17705), as in step 1 of reaction sequence 1.
2. Formamidopyrimidine nucleoside triphosphate => 2,5-Diaminopyrimidine nucleoside triphosphate. Reaction R05046 (KP003_17705), as in step 2 of reaction sequence 1.
3. 2,5-Diaminopyrimidine nucleoside triphosphate => 2,5-Diamino-6-(5'-triphosphoryl-3',4'-trihydroxy-2'-oxopentyl)-amino-4-oxopyrimidine. Reaction R05048 (KP003_17705), as in step 3 of reaction sequence 1.
4. 2,5-Diamino-6-(5'-triphosphoryl-3',4'-trihydroxy-2'-oxopentyl)-amino-4-oxopyrimidine => 7,8-Dihydroneopterin 3'-triphosphate. Reaction R04639 (KP003_17705), as in step 4 of reaction sequence 1.
5. 7,8-Dihydroneopterin 3'-triphosphate => 6-Carboxy-5,6,7,8-tetrahydropterin. 7,8-Dihydroneopterin 3'-triphosphate + H2O <=> 6-Carboxy-5,6,7,8-tetrahydropterin + Acetaldehyde + Triphosphate (R09959, EC 4.1.2.50). Catalysed by 6-pyruvoyltetrahydropterin/6-carboxytetrahydropterin synthase: queD (KP003_13010).
6. 6-Carboxy-5,6,7,8-tetrahydropterin => 7-Carboxy-7-carbaguanine. 6-Carboxy-5,6,7,8-tetrahydropterin <=> 7-Carboxy-7-carbaguanine + Ammonia (R10002, EC 4.3.99.3). Catalysed by 7-carboxy-7-deazaguanine synthase: KP003_13005.
7. 7-Carboxy-7-carbaguanine => 7-Cyano-7-carbaguanine. 2 ATP + Ammonia + 7-Carboxy-7-carbaguanine <=> 2 AMP + 2 Diphosphate + 7-Cyano-7-carbaguanine (R09978, EC 6.3.4.20). Catalysed by 7-cyano-7-deazaguanine synthase: queC (KP003_17710).
8. 7-Cyano-7-carbaguanine => 7-Aminomethyl-7-carbaguanine. Reaction R07605. No gene is listed for this step.

[Further reactions]
* GTP => 2,5-Diamino-6-(5-phospho-D-ribosylamino)pyrimidin-4(3H)-one. GTP + 4 H2O <=> Formate + 2,5-Diamino-6-(5-phospho-D-ribosylamino)pyrimidin-4(3H)-one + 2 Orthophosphate (R00425, EC 3.5.4.25). Catalysed by 3,4-dihydroxy 2-butanone 4-phosphate synthase / GTP cyclohydrolase II: KP003_05180.
* 7,8-Dihydroneopterin 3'-triphosphate => 6-Pyruvoyltetrahydropterin. 7,8-Dihydroneopterin 3'-triphosphate <=> 6-Pyruvoyltetrahydropterin + Triphosphate (R04286, EC 4.2.3.12). Catalysed by 6-pyruvoyltetrahydropterin/6-carboxytetrahydropterin synthase: queD.
* GTP => (8S)-3',8-Cyclo-7,8-dihydroguanosine 5'-triphosphate. GTP + S-Adenosyl-L-methionine + Reduced acceptor <=> (8S)-3',8-Cyclo-7,8-dihydroguanosine 5'-triphosphate + 5'-Deoxyadenosine + L-Methionine + Acceptor (R09394, EC 4.1.99.22). Catalysed by GTP 3',8-cyclase: moaA (KP003_09740), moaA (KP003_12835).
* (8S)-3',8-Cyclo-7,8-dihydroguanosine 5'-triphosphate => Precursor Z. (8S)-3',8-Cyclo-7,8-dihydroguanosine 5'-triphosphate + H2O <=> Precursor Z + Diphosphate (R11372, EC 4.6.1.17). Catalysed by cyclic pyranopterin monophosphate synthase: moaC (KP003_09750).
* Adenylated molybdopterin => Molybdoenzyme molybdenum cofactor. Adenylated molybdopterin + Molybdate <=> Molybdoenzyme molybdenum cofactor + AMP + H2O (R09735, EC 2.10.1.1). Catalysed by molybdopterin molybdotransferase: KP003_07430, KP003_09745, KP003_12860.
* 4-(beta-D-Ribofuranosyl)aniline 5'-phosphate + 6-Hydroxymethyl-7,8-dihydropterin diphosphate => N-[(7,8-Dihydropterin-6-yl)methyl]-4-(beta-D-ribofuranosyl)aniline 5'-phosphate. 6-Hydroxymethyl-7,8-dihydropterin diphosphate + 4-(beta-D-Ribofuranosyl)aniline 5'-phosphate <=> N-[(7,8-Dihydropterin-6-yl)methyl]-4-(beta-D-ribofuranosyl)aniline 5'-phosphate + Diphosphate (R10339, EC 2.5.1.105). Catalysed by 7,8-dihydropterin-6-yl-methyl-4-(beta-D-ribofuranosyl)aminobenzene 5'-phosphate synthase: KP003_18420.
* Dihydrofolate <=> Folate. Dihydrofolate + NAD+ <=> Folate + NADH + H+ (R02235, EC 1.5.1.3). Catalysed by dihydrofolate reductase: KP003_06170.
* Folate => Tetrahydrofolate. Tetrahydrofolate + 2 NAD+ <=> Folate + 2 NADH + 2 H+ (R00937, EC 1.5.1.3). Catalysed by dihydrofolate reductase: KP003_06170.
* Tetrahydrofolate <=> THF-L-glutamate. ATP + Tetrahydrofolate + L-Glutamate <=> ADP + Orthophosphate + THF-L-glutamate (R00942, EC 6.3.2.17). Catalysed by dihydrofolate synthase / folylpolyglutamate synthase: KP003_03610.
* Folate => Tetrahydrofolate. Tetrahydrofolate + 2 NADP+ <=> Folate + 2 NADPH + 2 H+ (R00940, EC 1.5.1.3). Catalysed by dihydrofolate reductase: KP003_06170.
* Dihydrofolate <=> Folate. Dihydrofolate + NADP+ <=> Folate + NADPH + H+ (R02236, EC 1.5.1.3). Catalysed by dihydrofolate reductase: KP003_06170.
* 7,8-Dihydrobiopterin => Tetrahydrobiopterin. Tetrahydrobiopterin + NADP+ <=> 7,8-Dihydrobiopterin + NADPH + H+ (R11765, EC 1.5.1.3). Catalysed by dihydrofolate reductase: KP003_06170.
* Molybdoenzyme molybdenum cofactor => Guanylyl molybdenum cofactor. Molybdoenzyme molybdenum cofactor + GTP <=> Guanylyl molybdenum cofactor + Diphosphate (R11581, EC 2.7.7.77). Catalysed by molybdopterin-guanine dinucleotide biosynthesis protein: KP003_05020.
* Chorismate => 4-Amino-4-deoxychorismate. Chorismate + L-Glutamine <=> 4-Amino-4-deoxychorismate + L-Glutamate (R01716, EC 2.6.1.85). Catalysed by para-aminobenzoate synthetase / 4-amino-4-deoxychorismate lyase: pabB (KP003_00495).
* 4-Amino-4-deoxychorismate => 4-Aminobenzoate. 4-Amino-4-deoxychorismate <=> 4-Aminobenzoate + Pyruvate (R05553, EC 4.1.3.38). Catalysed by para-aminobenzoate synthetase / 4-amino-4-deoxychorismate lyase: pabB.
* THF-polyglutamate <=> THF-polyglutamate. ATP + THF-polyglutamate(n) + L-Glutamate <=> ADP + Orthophosphate + THF-polyglutamate(n+1) (R04241, EC 6.3.2.17). Catalysed by dihydrofolate synthase / folylpolyglutamate synthase: KP003_03610.

The pathway described above: Folate biosynthesis - Geomonas diazotrophica
KEGG pathway gnt00790
Class: Metabolism > Metabolism of cofactors and vitamins
